Organism: Spongiibacter nanhainus. Proteins placed by automatic annotation (unreviewed entries).

Sub-pathway: (S)-malate from isocitrate
Step 2 of 2: malate synthase (EC 2.3.3.9). Genes: glcB (I6N98_02485, A0A7T4URU4)
  glyoxylate + acetyl-CoA + H2O = (S)-malate + CoA + H(+) [RHEA:18181]

Pathway: glyoxylate cycle (carbohydrate metabolism) in Spongiibacter nanhainus.
